Organism: Caenorhabditis elegans

Inferred computationally, by protein orthology, from the curated human pathway; names of forms and residue numbers follow that pathway's proteins.

Steps, following the curated links (steps without a link are placed after those that make their inputs):

Step 1: XPC binds RAD23 and CETN2
Equation: xpc-1 + CETN2 (R08D7.5) + rad-23(1-409) → XPC:RAD23:CETN2
Compartment: nucleoplasm
Where:
  XPC:RAD23:CETN2 = complex of xpc-1, CETN2 (R08D7.5), rad-23(1-409)
References, PMID: 12815074, 15964821, 11279143, 8168482
Next: step 2

Step 2: XPC:RAD23:CETN2 and UV-DDB bind distorted dsDNA site
Equation: UV-DDB:COP9 Signalosome + XPC:RAD23:CETN2 + Distorted dsDNA → XPC:RAD23:CETN2:Distorted dsDNA:UV-DDB + COP9 signalosome
Compartment: nucleoplasm
Where:
  UV-DDB:COP9 Signalosome = complex of UV-DDB, COP9 signalosome
  UV-DDB = complex of cul-4, DDB1:DDB2, RBX1 (rbx-1)
  DDB1:DDB2 = complex of Ghost homologue of DDB2, ddb-1
  COP9 signalosome = complex of Ghost homologue of COPS7, csn-2, csn-3, csn-4, COPS5 (csn-5), csn-6, csn-1, Ghost homologue of COPS8
  XPC:RAD23:CETN2:Distorted dsDNA:UV-DDB = complex of UV-DDB, XPC:RAD23:CETN2, Distorted dsDNA
References, PMID: 17882165, 12732143, 19109893, 21388382, 16223728, 19609301, 15811629, 20855601, 21135142, 14742321, 12944386, 10391953, 15882621
Next: step 3

Step 3: UV-DDB ubiquitinates XPC
Equation: XPC:RAD23:CETN2:Distorted dsDNA:UV-DDB + Ubiquitin → Ub:XPC:RAD23:CETN2:Distorted dsDNA:UV-DDB
Compartment: nucleoplasm
Enzyme or catalyst: XPC:RAD23:CETN2:Distorted dsDNA:UV-DDB, ubiquitin protein ligase activity (active unit: UV-DDB) (EC 2.3.2.-)
Where:
  Ubiquitin = any of UBB(1-76) (F52C6.3), UBB(77-152) (F52C6.3), UBB(153-228) (F52C6.3), Homologues of UBC(1-76), Homologues of UBC(77-152), Homologues of UBC(153-228), Homologues of UBC(229-304), Homologues of UBC(305-380), Homologues of UBC(381-456), Homologues of UBC(457-532), Homologues of UBC(533-608), Homologues of UBC(609-684)
  Homologues of UBC(1-76) = any of ubq-1, ubq-2
  Homologues of UBC(77-152) = any of ubq-1, ubq-2
  Homologues of UBC(153-228) = any of ubq-1, ubq-2
  Homologues of UBC(229-304) = any of ubq-1, ubq-2
  Homologues of UBC(305-380) = any of ubq-1, ubq-2
  Homologues of UBC(381-456) = any of ubq-1, ubq-2
  Homologues of UBC(457-532) = any of ubq-1, ubq-2
  Homologues of UBC(533-608) = any of ubq-1, ubq-2
  Homologues of UBC(609-684) = any of ubq-1, ubq-2
  Ub:XPC:RAD23:CETN2:Distorted dsDNA:UV-DDB = complex of Ub:XPC:RAD23:CETN2, UV-DDB, Distorted dsDNA
  Ub:XPC:RAD23:CETN2 = complex of Ub:XPC, CETN2 (R08D7.5), rad-23(1-409)
  Ub:XPC = complex of xpc-1 {ubiquitinylated lysine}, Ubiquitin
References, PMID: 22118460, 16473935, 16678110, 15882621

Step 4: PARP1 or PARP2 PARylates DDB2 and autoPARylates
Equation: NAD + Ub:XPC:RAD23:CETN2:Distorted dsDNA:UV-DDB:PARP1,PARP2 → NAM + Ub:XPC:RAD23:CETN2:Distorted dsDNA:PAR-UV-DDB:PAR-PARP1,PAR-PARP2
Compartment: nucleoplasm
Where:
  Ub:XPC:RAD23:CETN2:Distorted dsDNA:UV-DDB:PARP1,PARP2 = complex of Ub:XPC:RAD23:CETN2:Distorted dsDNA:UV-DDB, PARP1,PARP2 dimers
  PARP1,PARP2 dimers = complex of 2 PARP1,PARP2
  PARP1,PARP2 = any of PARP2 (parp-1)
  NAM = nicotinamide
  Ub:XPC:RAD23:CETN2:Distorted dsDNA:PAR-UV-DDB:PAR-PARP1,PAR-PARP2 = complex of PAR-PARP1,PAR-PARP2 dimers, Ub:XPC:RAD23:CETN2:Distorted dsDNA:PAR-UV-DDB
  PAR-PARP1,PAR-PARP2 dimers = complex of 2 PAR-PARP1,PAR-PARP2
  PAR-PARP1,PAR-PARP2 = any of PAR-PARP2 (parp-1)
  PAR-PARP2 (parp-1): with L-glutamyl-5-poly(ADP-ribose)
  Ub:XPC:RAD23:CETN2:Distorted dsDNA:PAR-UV-DDB = complex of Ub:XPC:RAD23:CETN2, PAR-UV-DDB, Distorted dsDNA
  PAR-UV-DDB = complex of cul-4, RBX1 (rbx-1), DDB1:PAR-DDB2
  DDB1:PAR-DDB2 = complex of ddb-1, Ghost homologue of PAR-DDB2
References, PMID: 23319653, 23045548
Leads on, in another pathway, to: TFIIH binds GG-NER site to form a verification complex

Members (16): F52C6.3, R08D7.5, csn-1, csn-2, csn-3, csn-4, csn-5, csn-6, cul-4, ddb-1, parp-1, rad-23, rbx-1, ubq-1, ubq-2, xpc-1

Name of the pathway: DNA Damage Recognition in GG-NER
Reactome R-CEL-5696394; GO: nucleotide-excision repair, DNA damage recognition (GO:0000715)

Parent pathway: Global Genome Nucleotide Excision Repair (GG-NER)

References, PMID: 15811629, 21388382, 14742321, 12944386, 19609301